Organism: Oryza sativa Japonica Group
Source: MapMan bin assignment (MapMan store resource 541)

Genes assigned to this bin (1):
- LOC4346429 (flowering time control protein FCA)

MapMan bin: Plant reproduction > flowering > autonomous floral-promotion pathway > flowering time factor (FCA/SSF)
Identifier: 28.1.2.1
Parent bin: Plant reproduction > flowering > autonomous floral-promotion pathway
